Tetrahydrobiopterin biosynthesis in Ornithorhynchus anatinus

Class: Cofactor biosynthesis. Proteins placed by automatic annotation (unreviewed entries).

Other members. Genes: PTS (A0A6I8NDW5)
